Pathway: beta-Lactam resistance - Vibrio cidicii
KEGG pathway vcid01501
Organism: Vibrio cidicii (Prokaryotes > Bacteria > other Gammaproteobacteria > Vibrio)
The steps and any description are KEGG's general ones. This genome's genes are matched to them by orthology.
Only part of this genome's gene assignments is listed here.
Class: Human Diseases > Drug resistance: antimicrobial

The beta-lactam antibiotics are the most widely used group of antibiotics, which exert their effect by interfering with the structural crosslinking of peptidoglycans in bacterial cell walls. Over the past decades, a rapid increase in the number of beta-lactam-resistant clinical isolates is observed. Bacterial resistance to beta-lactam antibiotics can be achieved by any of the following strategies: producing inactivating enzymes called beta-lactamases, altering the beta-lactam targets of penicillin-binding proteins (PBPs), reducing transport of beta-lactams into the periplasmic space via changes in porins, and using the mechanisms for exclusion of beta-lactams by way of efflux pumps. Resistance may result from intrinsic properties of organisms, through gene mutations, and through plasmid- and transposon-specified genes.

Interactions and regulation (reference wiring, genes placed by orthology)
  beta-Lactam antibiotics inhibits mrdA.

Genes
  nagZ (ACSEYT_11885): beta-N-acetylhexosaminidase [K01207; EC 3.2.1.52]
  mrdA (ACSEYT_11010): penicillin-binding protein 2 [K05515; EC 3.4.16.4]
